EMBL GEMs Clostridium puniceum DSM 2619: Arginine and proline metabolism
Organism: Clostridium puniceum DSM 2619
28 reactions and 28 genes.
The model file names no subsystems; reactions are grouped by the subsystem or pathway that their identifiers have in BiGG, VMH, KEGG or MetaCyc, so a group may be only a fragment of its pathway.

- N2-Acetyl-L-ornithine + H2O => Acetate + Ornithine in the cytosol. Acetylornithine deacetylase (EC 3.5.1.16), encoded by WP_077846739.1.
- Carbamoyl phosphate + Ornithine <=> L-Citrulline + H+ + Phosphate in the cytosol. Ornithine carbamoyltransferase (EC 2.1.3.3), encoded by WP_077847158.1 or WP_077849480.1.
- L-Aspartate + ATP + L-Citrulline => AMP + N(omega)-(L-Arginino)succinate + H+ + Diphosphate in the cytosol. Argininosuccinate synthase (EC 6.3.4.5), encoded by WP_077849486.1.
- N(omega)-(L-Arginino)succinate <=> L-Arginine + Fumarate in the cytosol. Argininosuccinate lyase (EC 4.3.2.1), encoded by WP_077849485.1.
- L-Arginine + H+ => Agmatine + CO2 in the cytosol. Arginine decarboxylase (EC 4.1.1.19), encoded by WP_077846967.1 or WP_077848461.1.
- Agmatine + H2O => Putrescine + Urea in the cytosol. Agmatinase (EC 3.5.3.11), no gene assigned.
- 2-Oxoglutarate + Putrescine => 4-Aminobutanal + L-Glutamate in the cytosol. Putrescine Transaminase (EC 2.6.1.82), encoded by WP_077846008.1 or WP_077846563.1.
- 4-Aminobutanal + H2O + Nicotinamide adenine dinucleotide => 4-Aminobutanoate + 2 H+ + Nicotinamide adenine dinucleotide - reduced in the cytosol. Aminobutyraldehyde dehydrogenase (EC 1.2.1.3), encoded by WP_077846292.1.
- 4-Aminobutanoate + 2-Oxoglutarate => L-Glutamate + Succinic semialdehyde in the cytosol. 4-aminobutyrate transaminase (EC 2.6.1.19), encoded by WP_077846563.1 or WP_077847856.1.
- Acetyl-CoA + L-Glutamate => N-Acetyl-L-glutamate + Coenzyme A + H+ in the cytosol. N-acetylglutamate synthase (EC 2.3.1.1), encoded by WP_077849483.1.
- N-Acetyl-L-glutamate + ATP => N-Acetyl-L-glutamyl 5-phosphate + ADP in the cytosol. Acetylglutamate kinase (EC 2.7.2.8), encoded by WP_077849482.1.
- N-Acetyl-L-glutamate 5-semialdehyde + Nicotinamide adenine dinucleotide phosphate + Phosphate <=> N-Acetyl-L-glutamyl 5-phosphate + H+ + Nicotinamide adenine dinucleotide phosphate - reduced in the cytosol. N-acetyl-g-glutamyl-phosphate reductase (EC 1.2.1.38), encoded by WP_077849484.1.
- N2-Acetyl-L-ornithine + 2-Oxoglutarate <=> N-Acetyl-L-glutamate 5-semialdehyde + L-Glutamate in the cytosol. Acetylornithine transaminase (EC 2.6.1.11), encoded by WP_077847856.1 or WP_077849481.1.
- N-Acetyl-L-glutamate 5-semialdehyde + H2O => Acetate + L-Glutamate 5-semialdehyde in the cytosol. N-acetylornithine deacetylase, encoded by WP_077846739.1.
- L-Glutamate 5-semialdehyde => 1-Pyrroline-5-carboxylate + H+ + H2O in the cytosol. L-glutamate 5-semialdehyde dehydratase (spontaneous), spontaneous (no gene).
- 1-Pyrroline-5-carboxylate + 2 H+ + Nicotinamide adenine dinucleotide phosphate - reduced => Nicotinamide adenine dinucleotide phosphate + L-Proline in the cytosol. Pyrroline-5-carboxylate reductase (EC 1.5.1.2), encoded by WP_077846837.1 or WP_077846839.1 or WP_077849899.1.
- 1-Pyrroline-5-carboxylate + 2 H+ + Nicotinamide adenine dinucleotide - reduced => Nicotinamide adenine dinucleotide + L-Proline in the cytosol. Pyrroline-5-carboxylate reductase(nadh) (EC 1.5.99.8), encoded by WP_077846837.1 or WP_077846839.1 or WP_077849899.1.
- ATP + L-Glutamate => ADP + L-Glutamate 5-phosphate in the cytosol. Glutamate 5-kinase (EC 2.7.2.11), encoded by WP_077849384.1 or WP_077849863.1.
- L-Glutamate 5-phosphate + H+ + Nicotinamide adenine dinucleotide phosphate - reduced => L-Glutamate 5-semialdehyde + Nicotinamide adenine dinucleotide phosphate + Phosphate in the cytosol. Glutamate-5-semialdehyde dehydrogenase (EC 1.2.1.41), encoded by WP_077849864.1.
- H2O + Nicotinamide adenine dinucleotide + Succinic semialdehyde => 2 H+ + Nicotinamide adenine dinucleotide - reduced + Succinate in the cytosol. Succinate-semialdehyde dehydrogenase (NAD) (EC 1.2.1.24), encoded by WP_077847461.1.
- H2O + Nicotinamide adenine dinucleotide phosphate + Succinic semialdehyde => 2 H+ + Nicotinamide adenine dinucleotide phosphate - reduced + Succinate in the cytosol. Succinate-semialdehyde dehydrogenase (NADP) (EC 1.2.1.79), encoded by WP_077847461.1.
- S-Adenosylmethioninamine + Putrescine => 5-Methylthioadenosine + H+ + Spermidine in the cytosol. Spermidine synthase (EC 2.5.1.16), encoded by WP_077848462.1.
- 5-Methylthioadenosine + H2O => 5-Methylthio-D-ribose + Adenine in the cytosol. Methylthioadenosine nucleosidase (EC 3.2.2.9), encoded by WP_077845999.1.
- Ornithine => Ammonium + L-Proline in the cytosol. Ornithine cyclodeaminase (EC 4.3.1.12), encoded by WP_077849383.1.
- H+ + Ornithine => CO2 + Putrescine in the cytosol. Ornithine Decarboxylase (EC 4.1.1.17), encoded by WP_077846967.1 or WP_077848461.1.
- 2-Oxoglutarate + Ornithine => L-Glutamate + L-Glutamate 5-semialdehyde in the cytosol. Ornithine transaminase (EC 2.6.1.13), encoded by WP_077846008.1.
- S-Adenosyl-L-methionine + H+ => S-Adenosylmethioninamine + CO2 in the cytosol. Adenosylmethionine decarboxylase (EC 4.1.1.50), encoded by WP_077848460.1.
- 2 ATP + L-Glutamine + H2O + Bicarbonate => 2 ADP + Carbamoyl phosphate + L-Glutamate + 2 H+ + Phosphate in the cytosol. Carbamoyl-phosphate synthase (glutamine-hydrolysing) (EC 6.3.5.5), encoded by WP_077848750.1 and WP_077848751.1.

Genes: WP_077846563.1, WP_077847856.1, WP_077846292.1, WP_077849482.1, WP_077849483.1, WP_077846739.1, WP_077849481.1, WP_077848460.1, WP_077849484.1, WP_077846967.1, WP_077848461.1, WP_077849485.1, WP_077849486.1, WP_077848750.1, WP_077848751.1, WP_077849864.1, WP_077849384.1, WP_077849863.1, WP_077845999.1, WP_077847158.1, WP_077849480.1, WP_077849383.1, WP_077846008.1, WP_077846837.1, WP_077846839.1, WP_077849899.1, WP_077848462.1, WP_077847461.1